Hydrogen sulfide biosynthesis in Arenibacter palladensis

Class: Sulfur metabolism. Proteins placed by automatic annotation (unreviewed entries).

Sub-pathway: sulfite from sulfate
Step 2 of 3: adenylyl-sulfate kinase (EC 2.7.1.25). Genes: cysC (SAMN03080594_107190, A0A1M5EMT4)
  adenosine 5'-phosphosulfate + ATP = 3'-phosphoadenylyl sulfate + ADP + H(+) [RHEA:24152]

Sub-pathway: hydrogen sulfide from sulfite (NADPH route)
Step 1 of 1: assimilatory sulfite reductase (NADPH) (EC 1.8.1.2). Genes: cysI (SAMN03080594_102319, A0A1M4Y5V8)
  hydrogen sulfide + 3 NADP(+) + 3 H2O = sulfite + 3 NADPH + 4 H(+) [RHEA:13801]
